Organism: Oryza rufipogon
Source: OrufipogonCyc enzyme list, placed on PMN pathways by enzyme name (computationally predicted pathway/genome database)

Reactions in order:
1. 2 catechol + dioxygen => 2 H2O + 2 1,2-benzoquinone (EC 1.10.3.1)
   enzyme: catechol oxidase, encoded by ORUFI04G27550, ORUFI04G27560, ORUFI01G36840, ORUFI01G36890

Genes (4): ORUFI04G27550, ORUFI04G27560, ORUFI01G36840, ORUFI01G36890

The pathway described above is: o-diquinones biosynthesis

Identifier: PWY-6752
Synonyms: biosynthesis of o-diquinones; fruit browning
Pathway class: Aromatic Compound Biosynthesis
Expected taxonomic range: Embryophyta
Expected taxonomic range: Embryophyta
References: PMID 20039636, 7948897, 15826049, 7678763, 8098228

Summary (from the reference record of this pathway):
One of the reasons for fruit browning is the catalytic oxidation of phenolic substrates by polyphenoloxidase (PPO). Polyphenol oxidases catalyze two distinct reactions: the hydroxylation of monophenols to o-diphenols (EC 1.14.18.1), and the dehydrogenation of o-dihydroxyphenols to o-quinones (EC 1.10.3.1). The products of the latter reaction are strong electrophiles that autoxidize, forming melanin, and are also capable of covalently modifying and crosslinking a variety of cellular nucleophiles. The formation of quinone adducts, usually brown or black, is the primary effect of PPO on fruit browning [PMID 7678763]. Some PPO endogenous substrates that have been identified in the pericarp tissues include flavan-3-ols and their dimers in lychee and longan, proanthocyanidins, (+)-catechin, and phlorizin in apple, dopamine in banana, and (-)-epicatechin and proanthocyanidin A2 in rambutan [PMID 20722899]. This pathway shows the biosynthesis of a typical o-diquinone, 1,2-benzoquinone, by the action of catechol oxidases in potato tubers [PMID 7678763] and fruits of tomato plants [PMID 8098228]. In tomato the PPOs belong to a gene family of seven members. They fall into three structural classes and all are located on chromosome 8. The PPOs encode copper-binding sites typical of bacterial and fungal PPOs [PMID 8098228]. Understanding this pathway is crucial to finding ways of delaying or preventing browning, as pericarp browning of fruits has serious commercial implications for storage and transport
